Pathway: Carbapenem biosynthesis - Wenyingzhuangia fucanilytica
KEGG pathway wfu00332
Organism: Wenyingzhuangia fucanilytica (Prokaryotes > Bacteria > Bacteroidota > Wenyingzhuangia)
Projected from a reference pathway through KEGG orthologs, so not all of it need apply to this organism.
Class: Metabolism > Biosynthesis of other secondary metabolites

## Reactions
L-Glutamate => L-Glutamyl 5-phosphate. ATP + L-Glutamate <=> ADP + L-Glutamyl 5-phosphate (R00239, EC 2.7.2.11). Catalysed by glutamate 5-kinase: AXE80_05250, AXE80_09835.
L-Glutamyl 5-phosphate => L-Glutamate 5-semialdehyde. L-Glutamate 5-semialdehyde + Orthophosphate + NADP+ <=> L-Glutamyl 5-phosphate + NADPH + H+ (R03313, EC 1.2.1.41). Catalysed by glutamate-5-semialdehyde dehydrogenase: AXE80_09840.
